Phenylacetate degradation in Clostridium oryzae

Class: Aromatic compound metabolism. Proteins placed by automatic annotation (unreviewed entries).

Member: phenylacetate--CoA ligase (EC 6.2.1.30). Genes: paaK (CLORY_08350, A0A1V4IVP3)
  2-phenylacetate + ATP + CoA = phenylacetyl-CoA + AMP + diphosphate [RHEA:20956]
